Glycoside Hydrolase family GH125

CAZy family.
Mechanism: Inverting a
Clan: GH-L
3D Structure Status: ( α / α ) 6 barrel
Catalytic Nucleophile/Base: Glu
Catalytic Proton Donor: Asp
Note: Created after Gregg et al. (2011) [PMID:21388958]

Activities (name, then the residues and bonds around the reacting bond, then the reactant):
EC 3.2.1.163: mannosyl-oligosaccharide exo-a-1,6-mannosidase [aDManp 1,6 DManp 1,X alcohol H2O
Characterized enzymes:
exo-α-1,6-mannosidase (BT3781; BT_3781), EC 3.2.1.163 - Bacteroides thetaiotaomicron VPI-5482; GenBank AAO78886.1; UniProt Q8A185; PDB 2P0V
exo-α-1,6-mannosidase (BT2632), EC 3.2.1.163 - Bacteroides thetaiotaomicron VPI-5482; GenBank AAO77739.1; UniProt Q8A4G7
mannosyl-oligosaccharide α-1,6-mannosidase (Bl_Man125; BL1338), EC 3.2.1.163 - Bifidobacterium longum NCC2705; GenBank AAN25138.1; UniProt Q8G4P0
exo-α-1,6-mannosidase (CpGH125;CPE0426), EC 3.2.1.163 - Clostridium perfringens str. 13; GenBank BAB80132.1; UniProt Q8XNB2; PDB 3QT3, 3QT9, 5M7I, 5M7Y, 6RQK
exo-α-1,6-mannosidase (Sca6Man4191; Solca_2730), EC 3.2.1.163 - Solitalea canadensis DSM 3403; GenBank AFD07763.1; UniProt H8KRX5
exo-α-1,6-mannosidase (SpGH125;SP_2144), EC 3.2.1.163 - Streptococcus pneumoniae TIGR4; GenBank AAK76201.1; UniProt A0A0H2URZ6; PDB 3QPF, 3QRY, 3QSP
[N-glycan] α-1,6-mannosidase (NixJ;XCC2893), EC 3.2.1.163 - Xanthomonas campestris pv. campestris str. ATCC 33913; GenBank AAM42165.1; UniProt Q8P6S2